Thiamine diphosphate biosynthesis in Marinomonas mediterranea MMB-1

Class: Cofactor biosynthesis. Proteins placed by automatic annotation (unreviewed entries).

Sub-pathway: thiamine phosphate from 4-amino-2-methyl-5-diphosphomethylpyrimidine and 4-methyl-5-(2-phosphoethyl)-thiazole
Step 1 of 1: thiamine phosphate synthase (EC 2.5.1.3). Genes: Marme_1903 (F2K276)
  2-[(2R,5Z)-2-carboxy-4-methylthiazol-5(2H)-ylidene]ethyl phosphate + 4-amino-2-methyl-5-(diphosphooxymethyl)pyrimidine + 2 H(+) = thiamine phosphate + CO2 + diphosphate [RHEA:47844]
  4-methyl-5-(2-phosphooxyethyl)-thiazole + 4-amino-2-methyl-5-(diphosphooxymethyl)pyrimidine + H(+) = thiamine phosphate + diphosphate [RHEA:22328]
  2-(2-carboxy-4-methylthiazol-5-yl)ethyl phosphate + 4-amino-2-methyl-5-(diphosphooxymethyl)pyrimidine + 2 H(+) = thiamine phosphate + CO2 + diphosphate [RHEA:47848]

Sub-pathway: thiamine diphosphate from thiamine phosphate
Step 1 of 1: thiamine-phosphate kinase (EC 2.7.4.16). Genes: thiL (Marme_0502, F2JZL5)
  thiamine phosphate + ATP = thiamine diphosphate + ADP [RHEA:15913]

Not placed at a step:
Member: tRNA uracil 4-sulfurtransferase (EC 2.8.1.4). Genes: thiI (Marme_3525, F2JUB9)
  [ThiI sulfur-carrier protein]-S-sulfanyl-L-cysteine + a uridine in tRNA + 2 reduced [2Fe-2S]-[ferredoxin] + ATP + H(+) = [ThiI sulfur-carrier protein]-L-cysteine + a 4-thiouridine in tRNA + 2 oxidized [2Fe-2S]-[ferredoxin] + AMP + diphosphate [RHEA:24176]
  [ThiS sulfur-carrier protein]-C-terminal Gly-Gly-AMP + S-sulfanyl-L-cysteinyl-[cysteine desulfurase] + AH2 = [ThiS sulfur-carrier protein]-C-terminal-Gly-aminoethanethioate + L-cysteinyl-[cysteine desulfurase] + A + AMP + 2 H(+) [RHEA:43340]
Member: phosphomethylpyrimidine synthase (EC 4.1.99.17). Genes: thiC (Marme_1902, F2K275)
  5-amino-1-(5-phospho-beta-D-ribosyl)imidazole + S-adenosyl-L-methionine = 4-amino-2-methyl-5-(phosphooxymethyl)pyrimidine + CO + 5'-deoxyadenosine + formate + L-methionine + 3 H(+) [RHEA:24840]
Member: thiazole synthase (EC 2.8.1.10). Genes: thiG (Marme_1905, F2K278)
  [ThiS sulfur-carrier protein]-C-terminal-Gly-aminoethanethioate + 2-iminoacetate + 1-deoxy-D-xylulose 5-phosphate = [ThiS sulfur-carrier protein]-C-terminal Gly-Gly + 2-[(2R,5Z)-2-carboxy-4-methylthiazol-5(2H)-ylidene]ethyl phosphate + 2 H2O + H(+) [RHEA:26297]
